# Amino acid metabolism > biosynthesis > aspartate family > aspartate-derived amino acids > methionine > L-homocysteine S-methyltransferase activities

Organism: Oryza sativa ssp. japonica
Source: MapMan bin assignment (PLAZA 5.0)

Amino acid metabolism > biosynthesis > aspartate family > aspartate-derived amino acids > methionine > L-homocysteine S-methyltransferase activities > methyl-tetrahydrofolate-dependent methionine synthase (2):
LOC4352833, LOC4352832

Identifier: 4.1.2.2.6.2
Parent bin: Amino acid metabolism > biosynthesis > aspartate family > aspartate-derived amino acids > methionine
Child terms with annotated genes: Amino acid metabolism > biosynthesis > aspartate family > aspartate-derived amino acids > methionine > L-homocysteine S-methyltransferase activities > methyl-tetrahydrofolate-dependent methionine synthase (2)
